Path2Models BMID000000141750: Arachidonic acid metabolism
Organism: gamma proteobacterium HdN1
3 reactions and 3 genes.
The model assigns no subsystems; reactions are grouped by the KEGG pathway of their KEGG reaction, so a group may be only a fragment of its pathway. Arrows are two-way because the pipeline did not curate directions.

reaction | equation | compartment | EC | gene rule | PMID
Glutathione: 15-HPETE oxidoreductase | 15(S)-HPETE(1-) + 2 glutathione <=> glutathione disulfide(2-) + H2O + 15(S)-HETE(1-) | intracellular | 1.11.1.9 | HDN1F_13550 | -
Glutathione: 5-HPETE oxidoreductase | 2 glutathione + 5(S)-HPTE <=> glutathione disulfide(2-) + H2O + 5-hydroxy-6E,8Z,11Z,14Z-icosatetraenoate | intracellular | 1.11.1.9 | HDN1F_13550 | -
(5-Glutamyl)-peptide:amino-acid 5-glutamyltransferase | H(+) + an L-amino acid + leukotriene C4 <=> 5-L-glutamyl amino acid + leukotriene D4 | intracellular | 2.3.2.2 | HDN1F_05290 or MetaCyc_GIWA_545_MONOMER | -

Genes: HDN1F_13550, HDN1F_05290, MetaCyc_GIWA_545_MONOMER